Clusters of the STRING functional association network
Organism: Pseudomonas koreensis

Mixed, incl. Protein of unknown function (DUF3313), and Response to peptide: ANH95908.1 (Hypothetical protein); ANH95913.1 (Hypothetical protein); ANH95917.1 (Hypothetical protein); ANH95969.1 (Hypothetical protein); ANH96357.1 (Hypothetical protein); ANH96364.1 (Phosphate starvation-inducible protein PsiF); ANH97174.1 (Hypothetical protein); ANH97192.1 (Autotransporter outer membrane beta-barrel domain-containing protein); ANH97633.1 (Hypothetical protein); ANH98101.1 (Hypothetical protein); ANH98119.1 (Hypothetical protein); ANH98295.1 (Hypothetical protein); ANI00247.1 (Mechanosensitive ion channel protein); ANI00248.1 (Hypothetical protein); ANI00249.1 (Hypothetical protein); clsB (Cardiolipin synthase B); ANI00251.1 (Hypothetical protein); ANI00470.1 (Hypothetical protein); A8L59_26120 (TIGR01777 family protein)
Mixed, incl. Protein of unknown function (DUF3313), and Pertactin: ANH95908.1 (Hypothetical protein); ANH95913.1 (Hypothetical protein); ANH95917.1 (Hypothetical protein); ANH95969.1 (Hypothetical protein); ANH96357.1 (Hypothetical protein); ANH96364.1 (Phosphate starvation-inducible protein PsiF); ANH97192.1 (Autotransporter outer membrane beta-barrel domain-containing protein); ANH98101.1 (Hypothetical protein); ANH98295.1 (Hypothetical protein); ANI00470.1 (Hypothetical protein)
Mixed, incl. Protein of unknown function (DUF3313), and DUF883 N-terminal domain: ANH95913.1 (Hypothetical protein); ANH95969.1 (Hypothetical protein); ANH96364.1 (Phosphate starvation-inducible protein PsiF); ANH98101.1 (Hypothetical protein); ANI00470.1 (Hypothetical protein)
Mixed, incl. Lysyltransferase activity, and Cardiolipin synthase activity: ANI00247.1 (Mechanosensitive ion channel protein); ANI00248.1 (Hypothetical protein); ANI00249.1 (Hypothetical protein); clsB (Cardiolipin synthase B); ANI00251.1 (Hypothetical protein)
Prohibitin homologues, and Cadmium ion transport: hflK (HflK protein); hflC (HflC protein); hflB (ATP-dependent metalloprotease); ANI00839.1 (Cadmium-translocating P-type ATPase); ANI00840.1 (Hypothetical protein); ANI00841.1 (Protease modulator HflC); ANI00842.1 (Hypothetical protein)
Copper ion transport, and Nucleoside-specific channel-forming protein, Tsx: ANH97622.1 (Purine nucleoside permease); ANH97623.1 (Nucleoside-specific channel-forming protein Tsx); ANH97878.1 (Copper resistance protein CopD); ANH97879.1 (Hypothetical protein); ANH97880.1 (TetR family transcriptional regulator)
Mixed, incl. Lipopolysaccharide biosynthesis, and Fimbrial usher porin activity: ANH97581.1 (Fimbrial protein); ANI00928.1 (Fimbrial protein); ANH97582.1 (Fimbrial protein); ANH97583.1 (Fimbrial protein); ANH98061.1 (Fimbrial protein); ANH98062.1 (Molecular chaperone EcpD); ANI00945.1 (Fimbrial protein); ANH98063.1 (Hypothetical protein); ANI00951.1 (GNAT family acetyltransferase); ANH98223.1 (Glycosyltransferase); ANH98224.1 (UDP-glucose 6-dehydrogenase); arnF (4-amino-4-deoxy-L-arabinose-phospho-UDP flippase); arnE (4-amino-4-deoxy-L-arabinose-phospho-UDP flippase); arnT (4-amino-4-deoxy-L-arabinose lipid A transferase); arnD (4-deoxy-4-formamido-L-arabinose- phosphoundecaprenol deformylase); arnA (Bifunctional UDP-glucuronic acid oxidase/UDP-4-amino-4-deoxy-L-arabino); arnC (Undecaprenyl-phosphate 4-deoxy-4-formamido-L-arabinose transferase); arnB (UDP-4-amino-4-deoxy-L-arabinose--oxoglutarate aminotransferase); ANH98235.1 (Dolichyl-phosphate-mannose--protein mannosyltransferase); arnT-2 (4-amino-4-deoxy-L-arabinose lipid A transferase)
Lipopolysaccharide biosynthesis, and Protein O-linked glycosylation: ANI00951.1 (GNAT family acetyltransferase); ANH98223.1 (Glycosyltransferase); ANH98224.1 (UDP-glucose 6-dehydrogenase); arnF (4-amino-4-deoxy-L-arabinose-phospho-UDP flippase); arnE (4-amino-4-deoxy-L-arabinose-phospho-UDP flippase); arnT (4-amino-4-deoxy-L-arabinose lipid A transferase); arnD (4-deoxy-4-formamido-L-arabinose- phosphoundecaprenol deformylase); arnA (Bifunctional UDP-glucuronic acid oxidase/UDP-4-amino-4-deoxy-L-arabino); arnC (Undecaprenyl-phosphate 4-deoxy-4-formamido-L-arabinose transferase); arnB (UDP-4-amino-4-deoxy-L-arabinose--oxoglutarate aminotransferase); ANH98235.1 (Dolichyl-phosphate-mannose--protein mannosyltransferase); arnT-2 (4-amino-4-deoxy-L-arabinose lipid A transferase)
Lipopolysaccharide biosynthesis: arnF (4-amino-4-deoxy-L-arabinose-phospho-UDP flippase); arnE (4-amino-4-deoxy-L-arabinose-phospho-UDP flippase); arnT (4-amino-4-deoxy-L-arabinose lipid A transferase); arnD (4-deoxy-4-formamido-L-arabinose- phosphoundecaprenol deformylase); arnA (Bifunctional UDP-glucuronic acid oxidase/UDP-4-amino-4-deoxy-L-arabino); arnC (Undecaprenyl-phosphate 4-deoxy-4-formamido-L-arabinose transferase)
Fimbrial usher porin activity, and Pili assembly chaperone PapD, C-terminal domain: ANH97581.1 (Fimbrial protein); ANI00928.1 (Fimbrial protein); ANH97582.1 (Fimbrial protein); ANH98061.1 (Fimbrial protein); ANH98062.1 (Molecular chaperone EcpD); ANI00945.1 (Fimbrial protein); ANH98063.1 (Hypothetical protein)
Mixed, incl. Protein of unknown function (DUF3077), and CDP-diacylglycerol-glycerol-3-phosphate 3-phosphatidyltransferase activity: ANH97516.1 (Hypothetical protein); ANH97719.1 (DUF3077 domain-containing protein); ANH97720.1 (Cro/Cl family transcriptional regulator); pssA (Catalyzes de novo synthesis of phosphatidylserine from CDP-diacylglyce); eco (Ecotin); nhaB (Na+/H+ antiporter NhaB)
Mixed, incl. Primosome complex, and Endonuclease activity: ANH98958.1 (Hypothetical protein); ANH98959.1 (Hypothetical protein); ANH98960.1 (Hypothetical protein); ANH98961.1 (NinB family protein); ANH98962.1 (Hypothetical protein); ANH98963.1 (ATP-binding protein); ANH98964.1 (Hypothetical protein); ANH98965.1 (Phage antirepressor protein); ANH98966.1 (Hypothetical protein); ANH98967.1 (Hypothetical protein); ANH98968.1 (Hypothetical protein)
Mixed, incl. Primosome complex, and Endonuclease activity: ANH98959.1 (Hypothetical protein); ANH98960.1 (Hypothetical protein); ANH98961.1 (NinB family protein); ANH98963.1 (ATP-binding protein); ANH98964.1 (Hypothetical protein); ANH98965.1 (Phage antirepressor protein)
Mixed, incl. Efflux transmembrane transporter activity, and Xenobiotic transmembrane transporter activity: ANH95949.1 (EmrB/QacA family drug resistance transporter); ANH95950.1 (Efflux transporter periplasmic adaptor subunit); ANH95951.1 (Hypothetical protein); ANH96026.1 (ATP-binding protein); ANH96027.1 (Efflux transporter periplasmic adaptor subunit); ANH96028.1 (Efflux transporter periplasmic adaptor subunit); ANH96029.1 (ACR family transporter); ANH96282.1 (Channel protein TolC); ANH96841.1 (TetR family transcriptional regulator); ANH96842.1 (Efflux transporter periplasmic adaptor subunit); ANH96843.1 (Multidrug transporter AcrB); ANH97034.1 (Multidrug transporter); ANH97035.1 (Aminoglycoside/multidrug transporter permease); ANH97036.1 (Efflux transporter periplasmic adaptor subunit); ANH97121.1 (NADH dehydrogenase); ANH97213.1 (Nitroreductase); ANH97557.1 (CAAX protease); ANH97574.1 (RND transporter); macB (Macrolide ABC transporter permease/ATP-binding protein MacB); ANH97576.1 (Efflux transporter periplasmic adaptor subunit); ANH97599.1 (EmrB/QacA family drug resistance transporter); ANH97600.1 (Derived by automated computational analysis using gene prediction meth); A8L59_10060 (Hypothetical protein); ANH97737.1 (Multidrug RND transporter); ANH97738.1 (Derived by automated computational analysis using gene prediction meth); emrB (Multidrug resistance protein B); ANH97754.1 (Type I secretion protein TolC); ANH97755.1 (Efflux transporter periplasmic adaptor subunit); ANH97756.1 (Cation transporter); ANH97876.1 (MFS transporter); ANH97877.1 (Multidrug transporter EmrA); ANH97964.1 (Multidrug transporter); ANH97969.1 (Efflux transporter periplasmic adaptor subunit); macB-2 (Macrolide ABC transporter permease/ATP-binding protein MacB); ANH97996.1 (Protein involved in RimO-mediated beta-methylthiolation of ribosomal p); ANH98106.1 (Efflux transporter periplasmic adaptor subunit); ANH98107.1 (Multidrug transporter subunit MdtC); ANH98108.1 (Acriflavine resistance protein B); ANH98109.1 (RND transporter); ANH98187.1 (Multidrug efflux RND transporter permease subunit); ANH98188.1 (Efflux transporter periplasmic adaptor subunit); ANH98342.1 (Efflux transporter periplasmic adaptor subunit); ANH98343.1 (Multidrug efflux RND transporter permease subunit); ANH98344.1 (RND transporter); ANH99047.1 (Transporter); ANH99048.1 (EmrB/QacA family drug resistance transporter); ANH99729.1 (Efflux transporter periplasmic adaptor subunit); ANH99730.1 (Acriflavine resistance protein B); ANH99894.1 (Efflux transporter periplasmic adaptor subunit); ANH99895.1 (Acriflavine resistance protein B); ANH99896.1 (Response regulator in two-component regulatory system with CusS); ANH99897.1 (Two-component sensor histidine kinase); ANH99898.1 (Hypothetical protein); ANH99899.1 (Porin); ANI00627.1 (EVE domain-containing protein); ANI00628.1 (Efflux transporter periplasmic adaptor subunit); ANI00629.1 (Multidrug ABC transporter ATP-binding protein); ANI00630.1 (Hypothetical protein)
Efflux transmembrane transporter activity, and Xenobiotic transmembrane transporter activity: ANH95949.1 (EmrB/QacA family drug resistance transporter); ANH95950.1 (Efflux transporter periplasmic adaptor subunit); ANH95951.1 (Hypothetical protein); ANH96026.1 (ATP-binding protein); ANH96027.1 (Efflux transporter periplasmic adaptor subunit); ANH96028.1 (Efflux transporter periplasmic adaptor subunit); ANH96029.1 (ACR family transporter); ANH96282.1 (Channel protein TolC); ANH96841.1 (TetR family transcriptional regulator); ANH96842.1 (Efflux transporter periplasmic adaptor subunit); ANH96843.1 (Multidrug transporter AcrB); ANH97034.1 (Multidrug transporter); ANH97035.1 (Aminoglycoside/multidrug transporter permease); ANH97036.1 (Efflux transporter periplasmic adaptor subunit); ANH97574.1 (RND transporter); macB (Macrolide ABC transporter permease/ATP-binding protein MacB); ANH97576.1 (Efflux transporter periplasmic adaptor subunit); ANH97599.1 (EmrB/QacA family drug resistance transporter); ANH97600.1 (Derived by automated computational analysis using gene prediction meth); A8L59_10060 (Hypothetical protein); ANH97737.1 (Multidrug RND transporter); ANH97738.1 (Derived by automated computational analysis using gene prediction meth); emrB (Multidrug resistance protein B); ANH97754.1 (Type I secretion protein TolC); ANH97755.1 (Efflux transporter periplasmic adaptor subunit); ANH97756.1 (Cation transporter); ANH97876.1 (MFS transporter); ANH97877.1 (Multidrug transporter EmrA); ANH97964.1 (Multidrug transporter); ANH97969.1 (Efflux transporter periplasmic adaptor subunit); macB-2 (Macrolide ABC transporter permease/ATP-binding protein MacB); ANH98106.1 (Efflux transporter periplasmic adaptor subunit); ANH98107.1 (Multidrug transporter subunit MdtC); ANH98108.1 (Acriflavine resistance protein B); ANH98109.1 (RND transporter); ANH98187.1 (Multidrug efflux RND transporter permease subunit); ANH98188.1 (Efflux transporter periplasmic adaptor subunit); ANH98342.1 (Efflux transporter periplasmic adaptor subunit); ANH98343.1 (Multidrug efflux RND transporter permease subunit); ANH98344.1 (RND transporter); ANH99047.1 (Transporter); ANH99048.1 (EmrB/QacA family drug resistance transporter); ANH99729.1 (Efflux transporter periplasmic adaptor subunit); ANH99730.1 (Acriflavine resistance protein B); ANH99894.1 (Efflux transporter periplasmic adaptor subunit); ANH99895.1 (Acriflavine resistance protein B); ANH99896.1 (Response regulator in two-component regulatory system with CusS); ANH99897.1 (Two-component sensor histidine kinase); ANH99898.1 (Hypothetical protein); ANH99899.1 (Porin)
Efflux transmembrane transporter activity, and Xenobiotic transmembrane transporter activity: ANH95949.1 (EmrB/QacA family drug resistance transporter); ANH95950.1 (Efflux transporter periplasmic adaptor subunit); ANH95951.1 (Hypothetical protein); ANH96026.1 (ATP-binding protein); ANH96027.1 (Efflux transporter periplasmic adaptor subunit); ANH96028.1 (Efflux transporter periplasmic adaptor subunit); ANH96029.1 (ACR family transporter); ANH96282.1 (Channel protein TolC); ANH96841.1 (TetR family transcriptional regulator); ANH96842.1 (Efflux transporter periplasmic adaptor subunit); ANH96843.1 (Multidrug transporter AcrB); ANH97034.1 (Multidrug transporter); ANH97035.1 (Aminoglycoside/multidrug transporter permease); ANH97036.1 (Efflux transporter periplasmic adaptor subunit); ANH97574.1 (RND transporter); macB (Macrolide ABC transporter permease/ATP-binding protein MacB); ANH97576.1 (Efflux transporter periplasmic adaptor subunit); ANH97599.1 (EmrB/QacA family drug resistance transporter); ANH97600.1 (Derived by automated computational analysis using gene prediction meth); A8L59_10060 (Hypothetical protein); ANH97737.1 (Multidrug RND transporter); ANH97738.1 (Derived by automated computational analysis using gene prediction meth); emrB (Multidrug resistance protein B); ANH97754.1 (Type I secretion protein TolC); ANH97755.1 (Efflux transporter periplasmic adaptor subunit); ANH97756.1 (Cation transporter); ANH97876.1 (MFS transporter); ANH97877.1 (Multidrug transporter EmrA); ANH97964.1 (Multidrug transporter); ANH97969.1 (Efflux transporter periplasmic adaptor subunit); macB-2 (Macrolide ABC transporter permease/ATP-binding protein MacB); ANH98106.1 (Efflux transporter periplasmic adaptor subunit); ANH98107.1 (Multidrug transporter subunit MdtC); ANH98108.1 (Acriflavine resistance protein B); ANH98109.1 (RND transporter); ANH98187.1 (Multidrug efflux RND transporter permease subunit); ANH98188.1 (Efflux transporter periplasmic adaptor subunit); ANH98342.1 (Efflux transporter periplasmic adaptor subunit); ANH98343.1 (Multidrug efflux RND transporter permease subunit); ANH98344.1 (RND transporter); ANH99047.1 (Transporter); ANH99048.1 (EmrB/QacA family drug resistance transporter); ANH99729.1 (Efflux transporter periplasmic adaptor subunit); ANH99730.1 (Acriflavine resistance protein B)
Efflux transmembrane transporter activity, and AcrB/AcrD/AcrF family: ANH96026.1 (ATP-binding protein); ANH96027.1 (Efflux transporter periplasmic adaptor subunit); ANH96028.1 (Efflux transporter periplasmic adaptor subunit); ANH96029.1 (ACR family transporter); ANH96282.1 (Channel protein TolC); ANH96841.1 (TetR family transcriptional regulator); ANH96842.1 (Efflux transporter periplasmic adaptor subunit); ANH96843.1 (Multidrug transporter AcrB); ANH97034.1 (Multidrug transporter); ANH97035.1 (Aminoglycoside/multidrug transporter permease); ANH97036.1 (Efflux transporter periplasmic adaptor subunit); ANH97574.1 (RND transporter); macB (Macrolide ABC transporter permease/ATP-binding protein MacB); ANH97576.1 (Efflux transporter periplasmic adaptor subunit); ANH97754.1 (Type I secretion protein TolC); ANH97755.1 (Efflux transporter periplasmic adaptor subunit); ANH97756.1 (Cation transporter); ANH97964.1 (Multidrug transporter); ANH97969.1 (Efflux transporter periplasmic adaptor subunit); macB-2 (Macrolide ABC transporter permease/ATP-binding protein MacB); ANH98106.1 (Efflux transporter periplasmic adaptor subunit); ANH98107.1 (Multidrug transporter subunit MdtC); ANH98108.1 (Acriflavine resistance protein B); ANH98109.1 (RND transporter); ANH98187.1 (Multidrug efflux RND transporter permease subunit); ANH98188.1 (Efflux transporter periplasmic adaptor subunit); ANH98342.1 (Efflux transporter periplasmic adaptor subunit); ANH98343.1 (Multidrug efflux RND transporter permease subunit); ANH98344.1 (RND transporter); ANH99729.1 (Efflux transporter periplasmic adaptor subunit); ANH99730.1 (Acriflavine resistance protein B)
Efflux transmembrane transporter activity, and FtsX-like permease family: ANH96282.1 (Channel protein TolC); ANH97034.1 (Multidrug transporter); ANH97035.1 (Aminoglycoside/multidrug transporter permease); ANH97036.1 (Efflux transporter periplasmic adaptor subunit); ANH97574.1 (RND transporter); macB (Macrolide ABC transporter permease/ATP-binding protein MacB); ANH97576.1 (Efflux transporter periplasmic adaptor subunit); ANH97964.1 (Multidrug transporter); ANH97969.1 (Efflux transporter periplasmic adaptor subunit); macB-2 (Macrolide ABC transporter permease/ATP-binding protein MacB); ANH98106.1 (Efflux transporter periplasmic adaptor subunit); ANH98107.1 (Multidrug transporter subunit MdtC); ANH98108.1 (Acriflavine resistance protein B); ANH98109.1 (RND transporter); ANH98187.1 (Multidrug efflux RND transporter permease subunit); ANH98188.1 (Efflux transporter periplasmic adaptor subunit); ANH98342.1 (Efflux transporter periplasmic adaptor subunit); ANH98343.1 (Multidrug efflux RND transporter permease subunit); ANH98344.1 (RND transporter); ANH99729.1 (Efflux transporter periplasmic adaptor subunit); ANH99730.1 (Acriflavine resistance protein B)
Efflux transmembrane transporter activity, and FtsX-like permease family: ANH97034.1 (Multidrug transporter); ANH97035.1 (Aminoglycoside/multidrug transporter permease); ANH97036.1 (Efflux transporter periplasmic adaptor subunit); ANH97574.1 (RND transporter); macB (Macrolide ABC transporter permease/ATP-binding protein MacB); ANH97576.1 (Efflux transporter periplasmic adaptor subunit); ANH97964.1 (Multidrug transporter); ANH97969.1 (Efflux transporter periplasmic adaptor subunit); macB-2 (Macrolide ABC transporter permease/ATP-binding protein MacB); ANH98187.1 (Multidrug efflux RND transporter permease subunit); ANH98188.1 (Efflux transporter periplasmic adaptor subunit); ANH98342.1 (Efflux transporter periplasmic adaptor subunit); ANH98343.1 (Multidrug efflux RND transporter permease subunit); ANH98344.1 (RND transporter)
beta-Lactam resistance, and Palmitate: ANH97034.1 (Multidrug transporter); ANH97035.1 (Aminoglycoside/multidrug transporter permease); ANH97036.1 (Efflux transporter periplasmic adaptor subunit); ANH97964.1 (Multidrug transporter); ANH98187.1 (Multidrug efflux RND transporter permease subunit); ANH98188.1 (Efflux transporter periplasmic adaptor subunit)
Efflux pump complex, and FtsX-like permease family: ANH97574.1 (RND transporter); macB (Macrolide ABC transporter permease/ATP-binding protein MacB); ANH97576.1 (Efflux transporter periplasmic adaptor subunit); ANH97969.1 (Efflux transporter periplasmic adaptor subunit); macB-2 (Macrolide ABC transporter permease/ATP-binding protein MacB)
Mixed, incl. HlyD family secretion protein, and AefR-like transcriptional repressor, C-terminal domain: ANH96026.1 (ATP-binding protein); ANH96027.1 (Efflux transporter periplasmic adaptor subunit); ANH96028.1 (Efflux transporter periplasmic adaptor subunit); ANH96029.1 (ACR family transporter); ANH96841.1 (TetR family transcriptional regulator); ANH96842.1 (Efflux transporter periplasmic adaptor subunit); ANH96843.1 (Multidrug transporter AcrB)
Leucyltransferase activity, and Protein unfolding: ANI00932.1 (DNA-binding protein); clpS (ATP-dependent Clp protease adapter ClpS); clpA (ATP-dependent Clp protease ATP-binding subunit ClpA); bpt (Arginyltransferase); aat (leucyl/phenylalanyl-tRNA--protein transferase)
Barrel-sandwich domain of CusB or HlyD membrane-fusion, and Suppression of phagosomal maturation: ANH95949.1 (EmrB/QacA family drug resistance transporter); ANH95950.1 (Efflux transporter periplasmic adaptor subunit); ANH95951.1 (Hypothetical protein); ANH97599.1 (EmrB/QacA family drug resistance transporter); ANH97600.1 (Derived by automated computational analysis using gene prediction meth); A8L59_10060 (Hypothetical protein); ANH97737.1 (Multidrug RND transporter); ANH97738.1 (Derived by automated computational analysis using gene prediction meth); emrB (Multidrug resistance protein B); ANH97876.1 (MFS transporter); ANH97877.1 (Multidrug transporter EmrA); ANH99047.1 (Transporter); ANH99048.1 (EmrB/QacA family drug resistance transporter)
Barrel-sandwich domain of CusB or HlyD membrane-fusion, and Suppression of phagosomal maturation: ANH95949.1 (EmrB/QacA family drug resistance transporter); ANH95950.1 (Efflux transporter periplasmic adaptor subunit); ANH95951.1 (Hypothetical protein); ANH97599.1 (EmrB/QacA family drug resistance transporter); ANH97600.1 (Derived by automated computational analysis using gene prediction meth); ANH99047.1 (Transporter); ANH99048.1 (EmrB/QacA family drug resistance transporter)
Mixed, incl. Outer membrane porin, OprD family, and MMPL family: ANH99894.1 (Efflux transporter periplasmic adaptor subunit); ANH99895.1 (Acriflavine resistance protein B); ANH99896.1 (Response regulator in two-component regulatory system with CusS); ANH99897.1 (Two-component sensor histidine kinase); ANH99898.1 (Hypothetical protein); ANH99899.1 (Porin)
Mixed, incl. ABC-2 family transporter protein, and Nitroreductase family: ANH97121.1 (NADH dehydrogenase); ANH97213.1 (Nitroreductase); ANH97557.1 (CAAX protease); ANH97996.1 (Protein involved in RimO-mediated beta-methylthiolation of ribosomal p); ANI00627.1 (EVE domain-containing protein); ANI00628.1 (Efflux transporter periplasmic adaptor subunit); ANI00629.1 (Multidrug ABC transporter ATP-binding protein); ANI00630.1 (Hypothetical protein)
Mixed, incl. ABC transporter transmembrane region, and Calcium ion binding: ANH95937.1 (Hypothetical protein); ANH95938.1 (Hypothetical protein); ANH95939.1 (Tryptophan synthase subunit beta); ANH95941.1 (Channel protein TolC); ANH95942.1 (ABC transporter); ANH95943.1 (Hemolysin secretion protein D); ANH97184.1 (Hemolysin secretion protein D); ANH97185.1 (ABC transporter); ANH97186.1 (Channel protein TolC); ANH97187.1 (Type I secretion target); ANI00921.1 (Hypothetical protein); ANH98321.1 (Peptidase); ANH98322.1 (Derived by automated computational analysis using gene prediction meth); ANH98323.1 (Peptidase); ANH98324.1 (Alkaline proteinase inhibitor); ANH98325.1 (Serine 3-dehydrogenase)
Mixed, incl. ABC transporter transmembrane region, and Outer membrane efflux protein: ANH95937.1 (Hypothetical protein); ANH95938.1 (Hypothetical protein); ANH95939.1 (Tryptophan synthase subunit beta); ANH95941.1 (Channel protein TolC); ANH95942.1 (ABC transporter); ANH95943.1 (Hemolysin secretion protein D)
Mixed, incl. Calcium ion binding, and Peptidase regulator activity: ANI00921.1 (Hypothetical protein); ANH98321.1 (Peptidase); ANH98322.1 (Derived by automated computational analysis using gene prediction meth); ANH98323.1 (Peptidase); ANH98324.1 (Alkaline proteinase inhibitor); ANH98325.1 (Serine 3-dehydrogenase)
Mostly uncharacterized, incl. Proline dehydrogenase activity, and Acetylglucosaminyltransferase activity: ANH95961.1 (Addiction module toxin RelE); ANH95962.1 (Antitoxin of toxin-antitoxin stability system); ANH95963.1 (MarR family transcriptional regulator); ANH95964.1 (Fusaric acid resistance protein); ANH95965.1 (Hypothetical protein); ANH95966.1 (Efflux transporter periplasmic adaptor subunit); ANH95967.1 (RND transporter); ANH95968.1 (NADH:ubiquinone oxidoreductase subunit N); ANH95970.1 (Poly-beta-1,6 N-acetyl-D-glucosamine export porin PgaA); pgaB (poly-beta-1,6-N-acetyl-D-glucosamine N-deacetylase); pgaC (Poly-beta-1,6 N-acetyl-D-glucosamine synthase); ANH95973.1 (poly-beta-1,6-N-acetyl-D-glucosamine biosynthesis protein PgaD)
Mixed, incl. Fusaric acid resistance protein-like, and Palmitate: ANH95963.1 (MarR family transcriptional regulator); ANH95964.1 (Fusaric acid resistance protein); ANH95965.1 (Hypothetical protein); ANH95966.1 (Efflux transporter periplasmic adaptor subunit); ANH95967.1 (RND transporter)
Mixed, incl. Lipoprotein transport, and Protein of unknown function (DUF3299): lolA (Outer membrane lipoprotein carrier protein LolA); ANH98821.1 (Hypothetical protein); ANH98822.1 (Hypothetical protein); ANH98823.1 (Hypothetical protein); ANH98824.1 (Iron ABC transporter permease); ANH98825.1 (ABC transporter permease); ANH98826.1 (ABC transporter ATP-binding protein); ANH99101.1 (Multidrug ABC transporter substrate-binding protein); lolD (Lipoprotein releasing system, ATP-binding protein); ANH99103.1 (Cell division protein FtsX); ANH99104.1 (Pilus assembly protein PilZ); ANH99105.1 (Glycerophosphodiester phosphodiesterase); ANI00239.1 (Hypothetical protein); ANI00240.1 (Zinc-binding protein); ANI00241.1 (Methionine ABC transporter ATP-binding protein); ANI00242.1 (Peptide ABC transporter permease); ANI01032.1 (Hypothetical protein); ANI00791.1 (Hypothetical protein)
